MapMan bin: Protein homeostasis > ubiquitin-proteasome system > ubiquitin-fold protein deconjugation > ubiquitin deconjugation > OTU deubiquitinase activities > deubiquitinase (OTU2)
Species: Micromonas commoda
Database: MapMan bin assignment (PLAZA 5.0)
Identifier: 19.2.3.1.2.2
Parent bin: Protein homeostasis > ubiquitin-proteasome system > ubiquitin-fold protein deconjugation > ubiquitin deconjugation > OTU deubiquitinase activities

Genes assigned to this bin (1):
- MCO07G461
